Pyruvate metabolism in Lysinimicrobium pelophilum NBRC 109393
Subsystem of EMBL GEMs Lysinimicrobium pelophilum NBRC 109393, a genome-scale metabolic model of Lysinimicrobium pelophilum NBRC 109393. It holds 6 reactions and 7 genes.
The model file names no subsystems; reactions are grouped by the subsystem or pathway that their identifiers have in BiGG, VMH, KEGG or MetaCyc, so a group may be only a fragment of its pathway.

reaction | equation | compartment | EC | gene rule | PMID
ACALD: Acetaldehyde dehydrogenase (acetylating) | Acetaldehyde + CoA + NAD+ <-> Acetyl-CoA + H+ + NADH | cytosol | 1.2.1.10 | WP_062380007.1 | -
PTAr: Phosphotransacetylase | Acetyl-CoA + Phosphate <-> Acetyl phosphate + CoA | cytosol | 2.3.1.8 | WP_062380511.1 | -
ACKr: Acetate kinase | Acetate + ATP <-> Acetyl phosphate + ADP | cytosol | 2.7.2.15 | WP_062380798.1 or WP_062380868.1 | -
ACS: Acetyl-CoA synthetase | Acetate + ATP + CoA -> Acetyl-CoA + AMP + Diphosphate | cytosol | 6.2.1.1 | WP_062379395.1 | -
ALR3: Aldose reductase (acetol) | Acetol + H+ + NADPH -> (S)-Propane-1,2-diol + NADP+ | cytosol | - | - | -
PFL: Pyruvate formate lyase | CoA + Pyruvate -> Acetyl-CoA + Formate | cytosol | 2.3.1.54 | WP_062379997.1 or (WP_062379997.1 and WP_062379999.1) | -

Genes: WP_062380007.1, WP_062380798.1, WP_062380868.1, WP_062379395.1, WP_062379997.1, WP_062379999.1, WP_062380511.1